One subsystem of EMBL GEMs Sporomusa sphaeroides DSM 2875, a genome-scale metabolic model of Sporomusa sphaeroides DSM 2875: 112 reactions and 91 genes.
The model file names no subsystems; reactions are grouped by the subsystem or pathway that their identifiers have in BiGG, VMH, KEGG or MetaCyc, so a group may be only a fragment of its pathway.

1. 4-amino-4-deoxychorismate synthase, EC 2.6.1.85
   Chorismate + L-Glutamine => 4-amino-4-deoxychorismate + L-Glutamate  (cytosol)
   Genes: pabB [WP_075754475_1] and SPSPH_RS11330 [WP_075755766_1]

2. 4-aminobenzoate synthase, EC 4.1.3.38
   4-amino-4-deoxychorismate => 4-Aminobenzoate + H+ + Pyruvate  (cytosol)
   Genes: WP_075756050.1

3. Dihydropteroate synthase, EC 2.5.1.15
   4-Aminobenzoate + 6-hydroxymethyl-dihydropterin pyrophosphate => Dihydropteroate + Diphosphate  (cytosol)

4. Dihydrofolate synthase, EC 6.3.2.17
   ATP + Dihydropteroate + L-Glutamate => ADP + 7,8-Dihydrofolate + H+ + Phosphate  (cytosol)
   Genes: SPSPH_RS07050 [WP_075754508_1]

5. Dihydrofolate reductase, EC 1.5.1.3
   7,8-Dihydrofolate + H+ + NADPH <=> NADP+ + 5,6,7,8-Tetrahydrofolate  (cytosol)

6. 1-deoxy-D-xylulose 5-phosphate synthase, EC 2.2.1.7
   Glyceraldehyde 3-phosphate + H+ + Pyruvate => CO2 + 1-deoxy-D-xylulose 5-phosphate  (cytosol)
   Genes: dxs [WP_075755605_1]

7. 1-deoxy-D-xylulose reductoisomerase, EC 1.1.1.267
   1-deoxy-D-xylulose 5-phosphate + H+ + NADPH => 2-C-methyl-D-erythritol 4-phosphate + NADP+  (cytosol)
   Genes: SPSPH_RS08740 [WP_075755126_1]

8. 2-C-methyl-D-erythritol 4-phosphate cytidylyltransferase, EC 2.7.7.60
   2-C-methyl-D-erythritol 4-phosphate + CTP + H+ => 4-(cytidine 5'-diphospho)-2-C-methyl-D-erythritol + Diphosphate  (cytosol)

9. 4-(cytidine 5'-diphospho)-2-C-methyl-D-erythritol kinase, EC 2.7.1.148
   4-(cytidine 5'-diphospho)-2-C-methyl-D-erythritol + ATP => 2-phospho-4-(cytidine 5'-diphospho)-2-C-methyl-D-erythritol + ADP + H+  (cytosol)
   Genes: ispE [WP_075755886_1]

10. 2-C-methyl-D-erythritol 2,4-cyclodiphosphate synthase, EC 4.6.1.12
   2-phospho-4-(cytidine 5'-diphospho)-2-C-methyl-D-erythritol => 2-C-methyl-D-erythritol 2,4-cyclodiphosphate + CMP  (cytosol)
   Genes: WP_075752744.1

11. 2C-methyl-D-erythritol 2,4 cyclodiphosphate dehydratase
   2-C-methyl-D-erythritol 2,4-cyclodiphosphate + NADH => 1-hydroxy-2-methyl-2-(E)-butenyl 4-diphosphate + H2O + NAD+  (cytosol)
   Genes: ispG [WP_075755130_1]

12. 1-hydroxy-2-methyl-2-(E)-butenyl 4-diphosphate reductase (dmpp), EC 1.17.1.2
   H+ + 1-hydroxy-2-methyl-2-(E)-butenyl 4-diphosphate + NADH => Dimethylallyl diphosphate + H2O + NAD+  (cytosol)
   Genes: SPSPH_RS09380 [WP_075755385_1]

13. Dimethylallyltranstransferase, EC 2.5.1.1
   Dimethylallyl diphosphate + Isopentenyl diphosphate => Geranyl diphosphate + Diphosphate  (cytosol)
   Genes: SPSPH_RS10360 [WP_075755603_1]

14. Geranyltranstransferase, EC 2.5.1.10
   Geranyl diphosphate + Isopentenyl diphosphate => Farnesyl diphosphate + Diphosphate  (cytosol)
   Genes: SPSPH_RS10360 [WP_075755603_1]

15. Octaprenyl pyrophosphate synthase, EC 2.5.1.90
   Farnesyl diphosphate + 5 Isopentenyl diphosphate => All-trans-Octaprenyl diphosphate + 5 Diphosphate  (cytosol)

16. 1,4-dihydroxy-2-naphthoate octaprenyltransferase
   1,4-Dihydroxy-2-naphthoate + All-trans-Octaprenyl diphosphate => 2-Demethylmenaquinone 8 + CO2 + H+ + Diphosphate  (cytosol)

17. S-adenosylmethione:2-demethylmenaquinone methyltransferase
   2-Demethylmenaquinone 8 + S-Adenosyl-L-methionine => S-Adenosyl-L-homocysteine + H+ + Menaquinone 8  (cytosol)
   Genes: SPSPH_RS01035 [WP_075752380_1] or SPSPH_RS05745 [WP_083945424_1]

18. Undecaprenyl diphosphate synthase, EC 2.5.1, 2.5.1.31, 2.5.1.
   Farnesyl diphosphate + 8 Isopentenyl diphosphate => 8 Diphosphate + Undecaprenyl diphosphate  (cytosol)
   Genes: SPSPH_RS08730 [WP_075755124_1]

19. Isopentenyl-diphosphate D-isomerase, EC 5.3.3.2
   Isopentenyl diphosphate <=> Dimethylallyl diphosphate  (cytosol)
   Genes: fni [WP_075755387_1]

20. 1-hydroxy-2-methyl-2-(E)-butenyl 4-diphosphate reductase (ipdp), EC 1.17.1.2
   H+ + 1-hydroxy-2-methyl-2-(E)-butenyl 4-diphosphate + NADH => H2O + Isopentenyl diphosphate + NAD+  (cytosol)
   Genes: SPSPH_RS09380 [WP_075755385_1]

21. Pyridoxine 5'-phosphate synthase
   1-deoxy-D-xylulose 5-phosphate + NAD+ + O-Phospho-4-hydroxy-L-threonine => CO2 + H+ + 2 H2O + NADH + Pyridoxine 5'-phosphate + Phosphate  (cytosol)
   Genes: pdxA [WP_075757793_1]

22. Pyridoxine 5'-phosphate oxidase, EC 1.4.3.5
   O2 + Pyridoxine 5'-phosphate => Hydrogen peroxide + Pyridoxal 5'-phosphate  (cytosol)
   Genes: SPSPH_RS05940 [WP_075755986_1]

23. Alanine transaminase
   L-Alanine + Pyridoxal 5'-phosphate => Pyridoxamine 5'-phosphate + Pyruvate  (cytosol)

24. Hypothetical enyme, EC 3.1.3.74
   H2O + Pyridoxamine 5'-phosphate => Phosphate + Pyridoxamine  (cytosol)
   Genes: SPSPH_RS04870 [WP_075753764_1]

25. Pyridoxamine kinase, EC 2.7.1.35
   ATP + Pyridoxamine => ADP + H+ + Pyridoxamine 5'-phosphate  (cytosol)

26. Pyridoxamine 5'-phosphate oxidase, EC 1.4.3.5
   H2O + O2 + Pyridoxamine 5'-phosphate => Hydrogen peroxide + Ammonium + Pyridoxal 5'-phosphate  (cytosol)
   Genes: SPSPH_RS05940 [WP_075755986_1]

27. Pyridoxal 5-phosphate phosphatase, EC 3.1.3.74
   H2O + Pyridoxal 5'-phosphate => Phosphate + Pyridoxal  (cytosol)
   Genes: SPSPH_RS04870 [WP_075753764_1] or SPSPH_RS05410 [WP_075753959_1] or SPSPH_RS15165 [WP_075757393_1]

28. Pyridoxal kinase, EC 2.7.1.35
   ATP + Pyridoxal => ADP + H+ + Pyridoxal 5'-phosphate  (cytosol)

29. Pyridoxine 5-phosphate phosphatase, EC 3.1.3.74
   H2O + Pyridoxine 5'-phosphate => Phosphate + Pyridoxine  (cytosol)
   Genes: SPSPH_RS04870 [WP_075753764_1] or SPSPH_RS05410 [WP_075753959_1]

30. Thiazole phosphate synthesis
   ATP + L-Cysteine + 1-deoxy-D-xylulose 5-phosphate + L-Tyrosine => 4-Methyl-5-(2-phosphoethyl)-thiazole + L-Alanine + AMP + CO2 + H+ + H2O + Diphosphate + 4-Hydroxy-benzyl alcohol  (cytosol)
   Genes: hydG [WP_075756880_1] or thiS [WP_075757679_1] or SPSPH_RS19550 [WP_075757680_1]

31. Thiamine-phosphate diphosphorylase, EC 2.5.1.3
   2-Methyl-4-amino-5-hydroxymethylpyrimidine diphosphate + 4-Methyl-5-(2-phosphoethyl)-thiazole + H+ => Diphosphate + Thiamin monophosphate  (cytosol)
   Genes: thiE [WP_075756326_1] or WP_075757682.1

32. Thiamine-phosphate kinase, EC 2.7.4.16
   ATP + Thiamin monophosphate => ADP + Thiamine diphosphate  (cytosol)

33. Glutamyl-tRNA synthetase, EC 6.1.1.24
   ATP + L-Glutamate + TRNA (Glu) => AMP + L-Glutamyl-tRNA(Glu) + Diphosphate  (cytosol)
   Genes: gltX [WP_075752762_1] or gluQRS [WP_075757056_1]

34. Glutamyl-tRNA reductase, EC 1.2.1.70
   L-Glutamyl-tRNA(Glu) + H+ + NADPH => L-Glutamate 1-semialdehyde + NADP+ + TRNA (Glu)  (cytosol)
   Genes: hemA [WP_075758044_1]

35. Glutamate-1-semialdehyde aminotransferase, EC 5.4.3.8
   L-Glutamate 1-semialdehyde <=> 5-Amino-4-oxopentanoate  (cytosol)
   Genes: hemL [WP_075758047_1]

36. Porphobilinogen synthase, EC 4.2.1.24
   2 5-Amino-4-oxopentanoate => H+ + 2 H2O + Porphobilinogen  (cytosol)
   Genes: hemB [WP_075758046_1]

37. Hydroxymethylbilane synthase, EC 4.3.1.8
   H2O + 4 Porphobilinogen => Hydroxymethylbilane + 4 Ammonium  (cytosol)
   Genes: WP_075758104.1

38. Uroporphyrinogen-III synthase, EC 4.2.1.75
   Hydroxymethylbilane => H2O + Uroporphyrinogen III  (cytosol)
   Genes: cobA [WP_075758045_1]

39. Uroporphyrinogen methyltransferase, EC 2.1.1.107
   2 S-Adenosyl-L-methionine + Uroporphyrinogen III => 2 S-Adenosyl-L-homocysteine + Dihydrosirohydrochlorin + H+  (cytosol)
   Genes: cobA [WP_075758045_1]

40. Sirohydrochlorin dehydrogenase (NAD), EC 1.3.1.76
   Dihydrosirohydrochlorin + NAD+ => H+ + NADH + Sirohydrochlorin  (cytosol)
   Genes: SPSPH_RS20340 [WP_075758043_1]

41. Sirohydrochlorin ferrochelatase, EC 4.99.1.4
   Fe2+ + Sirohydrochlorin => 3 H+ + Siroheme  (cytosol)
   Genes: SPSPH_RS20340 [WP_075758043_1]

42. Uroporphyrinogen decarboxylase (uroporphyrinogen III), EC 4.1.1.37
   4 H+ + Uroporphyrinogen III => 4 CO2 + Coproporphyrinogen III  (cytosol)

43. Coproporphyrinogen oxidase (O2 required), EC 1.3.3.3
   Coproporphyrinogen III + 2 H+ + O2 => 2 CO2 + 2 H2O + Protoporphyrinogen IX  (cytosol)
   Genes: hemW [WP_075755439_1] or hutW [WP_075756155_1] or WP_083945541.1

44. Protoporphyrinogen oxidase (aerobic), EC 1.3.3.4
   1.5 O2 + Protoporphyrinogen IX => 3 H2O + Protoporphyrin  (cytosol)
   Genes: prmC [WP_075757087_1]

45. Ferrochelatase, EC 4.99.1.1
   Fe2+ + Protoporphyrin => 2 H+ + Protoheme  (cytosol)

46. Oxygen Independent coproporphyrinogen-III oxidase, EC 1.3.99.22
   2 S-Adenosyl-L-methionine + Coproporphyrinogen III => 2 CO2 + 2 5'-Deoxyadenosine + 2 L-Methionine + Protoporphyrinogen IX  (cytosol)
   Genes: hutW [WP_075756155_1]

47. 5'-deoxyadenosine nuclosidase
   5'-Deoxyadenosine + H2O => 5'-deoxyribose + Adenine  (cytosol)
   Genes: SPSPH_RS00645 [WP_075752247_1]

48. O-Phospho-4-hydroxy-L-threonine:2-oxoglutarate aminotransferase, EC 2.6.1.52
   L-Glutamate + 2-Oxo-3-hydroxy-4-phosphobutanoate <=> 2-Oxoglutarate + O-Phospho-4-hydroxy-L-threonine  (cytosol)

49. 4-Hydroxy-L-threonine synthase, EC 4.2.3.1
   H2O + O-Phospho-4-hydroxy-L-threonine => 4-Hydroxy-L-threonine + Phosphate  (cytosol)
   Genes: thrC [WP_075756893_1]

50. 4-Hydroxy-L-threonine kinase, EC 2.7.1
   4-Hydroxy-L-threonine + ATP => ADP + H+ + O-Phospho-4-hydroxy-L-threonine  (cytosol)

51. S-adenosylmethione:2-demthylmenaquinole methyltransferase (menaquinone 8), EC 2.1.1.163
   2-Demethylmenaquinol 8 + S-Adenosyl-L-methionine => S-Adenosyl-L-homocysteine + H+ + Menaquinol 8  (cytosol)
   Genes: SPSPH_RS05745 [WP_083945424_1]

52. 4-amino-2-methyl-5-phosphomethylpyrimidine synthetase
   5-amino-1-(5-phospho-D-ribosyl)imidazole + H2O + NAD+ => 4-Amino-2-methyl-5-phosphomethylpyrimidine + 2 Formate + 3 H+ + NADH  (cytosol)
   Genes: thiC [WP_075757913_1]

53. Phosphomethylpyrimidine kinase, EC 2.7.4.7
   4-Amino-2-methyl-5-phosphomethylpyrimidine + ATP => 2-Methyl-4-amino-5-hydroxymethylpyrimidine diphosphate + ADP  (cytosol)
   Genes: thiD [WP_075752148_1] or pdxK [WP_075753969_1]

54. Aspartate 1-decarboxylase, EC 4.1.1.15
   L-Aspartate + H+ => Beta-Alanine + CO2  (cytosol)
   Genes: panD [WP_075756768_1]

55. Pantothenate synthase, EC 6.3.2.1
   Beta-Alanine + ATP + (R)-Pantoate => AMP + H+ + (R)-Pantothenate + Diphosphate  (cytosol)
   Genes: panC [WP_075756769_1]

56. Pantothenate kinase, EC 2.7.1.33
   ATP + (R)-Pantothenate => D-4'-Phosphopantothenate + ADP + H+  (cytosol)
   Genes: SPSPH_RS01935 [WP_075752706_1]

57. Phosphopantothenate-cysteine ligase, EC 6.3.2.5
   D-4'-Phosphopantothenate + CTP + L-Cysteine => N-((R)-4-Phosphopantothenoyl)-L-cysteine + CMP + H+ + Diphosphate  (cytosol)
   Genes: coaBC [WP_075755677_1]

58. Phosphopantothenoylcysteine decarboxylase, EC 4.1.1.36
   N-((R)-4-Phosphopantothenoyl)-L-cysteine + H+ => CO2 + Pantetheine 4'-phosphate  (cytosol)
   Genes: coaBC [WP_075755677_1]

59. Pantetheine-phosphate adenylyltransferase, EC 2.7.7.3
   ATP + H+ + Pantetheine 4'-phosphate => Dephospho-CoA + Diphosphate  (cytosol)
   Genes: coaD [WP_075754941_1]

60. Dephospho-CoA kinase, EC 2.7.1.24
   ATP + Dephospho-CoA => ADP + CoA + H+  (cytosol)
   Genes: coaE [WP_075755735_1]

61. Biotin synthase, EC 2.8.1.6
   Dethiobiotin + 2 Sulfur <=> Biotin + Hydrogen sulfide  (cytosol)
   Genes: hydE [WP_075753816_1] or pylB [WP_075757457_1]

62. Biotin synthase, EC 2.8.1.6
   S-Adenosyl-L-methionine + Dethiobiotin + Sulfur => Biotin + 5'-Deoxyadenosine + H+ + L-Methionine  (cytosol)
   Genes: bioB [WP_075757590_1]

63. Cyclic pyranopterin monophosphate synthase, EC 4.1.99.18
   GTP + H2O => Cyclic pyranopterin monophosphate + Diphosphate  (cytosol)
   Genes: nirJ2 [WP_075754717_1] and moaC [WP_075755802_1]

64. Molybdopterin synthase
   Cyclic pyranopterin monophosphate + Cu2+ + 2 MoaD Protein with thiocarboxylate => 5 H+ + 2 MoaD Protein with carboxylate + Molybdopterin  (cytosol)

65. Molybdopterin synthase sulfurylase
   ATP + H+ + MoaD Protein with carboxylate => MoaD Protein with bound AMP + Diphosphate  (cytosol)

66. MoaD sulfuration (nadh, assumed)
   IscS with bound sulfur + MoaD Protein with bound AMP + NADH => AMP + IscS sulfur acceptor protein + MoaD Protein with thiocarboxylate + NAD+  (cytosol)

67. ISC Cysteine desulfuration
   L-Cysteine + IscS sulfur acceptor protein => L-Alanine + IscS with bound sulfur  (cytosol)
   Genes: nifS [WP_075755569_1]

68. ISC [2Fe-2S] regeneration
   [2Fe-1S] desulfurated iron-sulfur cluster + IscS with bound sulfur + IscU scaffold protein => 4 H+ + IscS sulfur acceptor protein + IscU with bound [2Fe-2S] cluster  (cytosol)
   Genes: nifS [WP_075755569_1] and nifU [WP_075755570_1]

69. ISC [2Fe-2S] Synthesis II
   FADH2 + 2 Fe2+ + 2 IscS with bound sulfur + IscU with bound [2Fe-2S] cluster => FAD + 6 H+ + 2 IscS sulfur acceptor protein + IscU with two bound [2Fe-2S] clusters  (cytosol)
   Genes: nifS [WP_075755569_1] and nifU [WP_075755570_1]

70. ISC [4Fe-4S] Reduction
   FADH2 + 2 H+ + IscU with two bound [2Fe-2S] clusters => FAD + IscU with bound [4Fe-4S] cluster  (cytosol)
   Genes: nifU [WP_075755570_1] or (nifS [WP_075755569_1] and nifU [WP_075755570_1])

71. ISC [4Fe-4S] Transfer
   4 H+ + IscU with bound [4Fe-4S] cluster => [4Fe-4S] iron-sulfur cluster + IscU scaffold protein  (cytosol)
   Genes: nifS [WP_075755569_1] and nifU [WP_075755570_1]

72. Lipoate synthase
   [4Fe-4S] iron-sulfur cluster + 2 S-Adenosyl-L-methionine + H+ + NAD+ + Octanoate (protein bound) => [2Fe-2S] iron-sulfur cluster + 2 5'-Deoxyadenosine + 2 Fe2+ + Lipoate (protein bound) + 2 L-Methionine + NADH  (cytosol)
   Genes: lipA [WP_075757594_1]

73. Biotin synthase
   [2Fe-2S] iron-sulfur cluster + S-Adenosyl-L-methionine + Dethiobiotin => [2Fe-1S] desulfurated iron-sulfur cluster + Biotin + 5'-Deoxyadenosine + H+ + L-Methionine  (cytosol)
   Genes: bioB [WP_075754309_1]

74. ISC [2Fe-2S] Transfer
   4 H+ + IscU with bound [2Fe-2S] cluster => [2Fe-2S] iron-sulfur cluster + IscU scaffold protein  (cytosol)
   Genes: nifS [WP_075755569_1] and nifU [WP_075755570_1]

75. Molybdopterin adenylyltransferase, EC 2.7.7.75
   ATP + H+ + Molybdopterin => Adenylated molybdopterin + Diphosphate  (cytosol)
   Genes: SPSPH_RS11510 [WP_075755800_1]

76. Bis-molybdenum cofactor synthase
   Molybdenum cofactor + Adenylated molybdopterin => AMP + Bis-molybdenum cofactor + Cu2+  (cytosol)
   Genes: SPSPH_RS06970 [WP_075754481_1] or SPSPH_RS07140 [WP_075754543_1]

77. Bis-molybdopterin guanine dinucleotide synthase (single GDP)
   Bis-molybdenum cofactor + GTP + H+ => Bis-molybdopterin mono-guanine dinucleotide + Diphosphate  (cytosol)
   Genes: mobB [WP_075754487_1] or WP_083945444.1

78. Bis-molybdopterin guanine dinucleotide synthase
   Bis-molybdopterin mono-guanine dinucleotide + GTP + H+ => Bis-molybdopterin guanine dinucleotide + Diphosphate  (cytosol)
   Genes: mobB [WP_075754487_1] or WP_083945444.1

79. Molybdenum cofactor synthase
   2 H+ + Molybdate + Adenylated molybdopterin => AMP + Cu2+ + H2O + Molybdenum cofactor  (cytosol)
   Genes: SPSPH_RS06970 [WP_075754481_1] or SPSPH_RS07140 [WP_075754543_1]

80. 3,4-Dihydroxy-2-butanone-4-phosphate synthase, EC 4.1.99.12
   D-Ribulose 5-phosphate => 3,4-dihydroxy-2-butanone 4-phosphate + Formate + H+  (cytosol)
   Genes: SPSPH_RS10690 [WP_075755659_1] or ribB [WP_075757807_1]

81. Riboflavin synthase, EC 2.5.1.78
   4-(1-D-Ribitylamino)-5-aminouracil + 3,4-dihydroxy-2-butanone 4-phosphate => 6,7-Dimethyl-8-(1-D-ribityl)lumazine + 2 H2O + Phosphate  (cytosol)
   Genes: WP_075756059.1

82. Riboflavin synthase, EC 2.5.1.9
   2 6,7-Dimethyl-8-(1-D-ribityl)lumazine => 4-(1-D-Ribitylamino)-5-aminouracil + Riboflavin  (cytosol)
   Genes: SPSPH_RS10695 [WP_075755660_1]

83. Riboflavin kinase, EC 2.7.1.26
   ATP + Riboflavin => ADP + FMN + H+  (cytosol)
   Genes: SPSPH_RS08810 [WP_075755150_1]

84. FMN adenylyltransferase, EC 2.7.7.2
   ATP + FMN + H+ => FAD + Diphosphate  (cytosol)
   Genes: SPSPH_RS08810 [WP_075755150_1]

85. FMN reductase, EC 1.5.1.42
   FMN + H+ + NADH => Reduced FMN + NAD+  (cytosol)
   Genes: SPSPH_RS04930 [WP_075753786_1] or SPSPH_RS12415 [WP_075756861_1]

86. FMN reductase, EC 1.5.1.39
   FMN + H+ + NADPH => Reduced FMN + NADP+  (cytosol)
   Genes: SPSPH_RS12415 [WP_075756861_1]

87. Erythrose 4-phosphate dehydrogenase, EC 1.2.1.72
   D-Erythrose 4-phosphate + H2O + NAD+ <=> 4-Phospho-D-erythronate + 2 H+ + NADH  (cytosol)
   Genes: gap [WP_075757416_1]

88. Erythronate 4-phosphate (4per) dehydrogenase, EC 1.1.1.290
   4-Phospho-D-erythronate + NAD+ <=> H+ + NADH + 2-Oxo-3-hydroxy-4-phosphobutanoate  (cytosol)

89. Glutathione oxidoreductase, EC 1.8.1.7
   Oxidized glutathione + H+ + NADPH <=> 2 Reduced glutathione + NADP+  (cytosol)

90. GTP cyclohydrolase I, EC 3.5.4.16
   GTP + H2O => 2-Amino-4-hydroxy-6-(erythro-1,2,3-trihydroxypropyl)dihydropteridine triphosphate + Formate + H+  (cytosol)
   Genes: folE2 [WP_075756019_1]

91. Dihydroneopterin triphosphate pyrophosphatase, EC 3.6.1.67
   2-Amino-4-hydroxy-6-(erythro-1,2,3-trihydroxypropyl)dihydropteridine triphosphate + H2O => Dihydroneopterin monophosphate + H+ + Diphosphate  (cytosol)
   Genes: SPSPH_RS00265 [WP_075752116_1] or recQ [WP_075755815_1] or WP_083945738.1

92. Dihydroneopterin monophosphate dephosphorylase, EC 3.6.1.-
   Dihydroneopterin monophosphate + H2O => Dihydroneopterin + Phosphate  (cytosol)
   Genes: recQ [WP_075755815_1] or arsA [WP_075756774_1] or WP_083945738.1

93. Dihydroneopterin aldolase reversible, EC 4.1.2.25
   Dihydroneopterin <=> 6-hydroxymethyl dihydropterin + Glycolaldehyde  (cytosol)
   Genes: fsa [WP_075752494_1]

94. 6-hydroxymethyl-dihydropterin pyrophosphokinase, EC 2.7.6.3
   6-hydroxymethyl dihydropterin + ATP => 6-hydroxymethyl-dihydropterin pyrophosphate + AMP + H+  (cytosol)
   Genes: folK [WP_075755024_1]

95. GTP cyclohydrolase II (25drapp), EC 3.5.4.25
   GTP + 3 H2O => 2,5-Diamino-6-(ribosylamino)-4-(3H)-pyrimidinone 5'-phosphate + Formate + 2 H+ + Diphosphate  (cytosol)
   Genes: SPSPH_RS10690 [WP_075755659_1]

96. Diaminohydroxyphosphoribosylaminopryrimidine deaminase (25drapp), EC 3.5.4.26
   2,5-Diamino-6-(ribosylamino)-4-(3H)-pyrimidinone 5'-phosphate + H+ + H2O => 5-Amino-6-(5'-phosphoribosylamino)uracil + Ammonium  (cytosol)
   Genes: ribD [WP_075755661_1]

97. 5-amino-6-(5-phosphoribosylamino)uracil reductase, EC 1.1.1.193
   5-Amino-6-(5'-phosphoribosylamino)uracil + H+ + NADPH => 5-Amino-6-(5'-phosphoribitylamino)uracil + NADP+  (cytosol)
   Genes: ribD [WP_075755661_1]

98. Pyrimidine phosphatase, EC 3.1.3.-
   5-Amino-6-(5'-phosphoribitylamino)uracil + H2O => 4-(1-D-Ribitylamino)-5-aminouracil + Phosphate  (cytosol)

99. GTP diphosphokinase, EC 2.7.6.5
   ATP + GTP => AMP + Guanosine 3'-diphosphate 5'-triphosphate + H+  (cytosol)
   Genes: SPSPH_RS10115 [WP_075755560_1]

100. Guanosine 3'-diphosphate 5'-triphosphate 3'-diphosphatase, EC 3.1.7.2
   Guanosine 3'-diphosphate 5'-triphosphate + H2O => GTP + Diphosphate  (cytosol)

101. Hydroxymethylpyrimidine kinase (ATP), EC 2.7.1.49
   4-Amino-5-hydroxymethyl-2-methylpyrimidine + ATP => 4-Amino-2-methyl-5-phosphomethylpyrimidine + ADP + H+  (cytosol)
   Genes: thiD [WP_075752148_1] or pdxK [WP_075753969_1]

102. Lipoyl(octanoyl) transferase
   H+ + Octanoyl-ACP (n-C8:0ACP) => Acyl carrier protein + Octanoate (protein bound)  (cytosol)
   Genes: lipB [WP_075757558_1]

103. 3-methyl-2-oxobutanoate hydroxymethyltransferase, EC 2.1.2.11
   3-Methyl-2-oxobutanoate + H2O + 5,10-Methylenetetrahydrofolate => 2-Dehydropantoate + 5,6,7,8-Tetrahydrofolate  (cytosol)
   Genes: panB [WP_075752082_1] or panB [WP_075757938_1]

104. 2-dehydropantoate 2-reductase, EC 1.1.1.169
   2-Dehydropantoate + H+ + NADPH => NADP+ + (R)-Pantoate  (cytosol)
   Genes: SPSPH_RS00185 [WP_075752086_1] or ilvC [WP_075756167_1]

105. NAD diphosphatase, EC 3.6.1.9
   H2O + NAD+ => AMP + 2 H+ + NMN  (cytosol)
   Genes: ligA [WP_075756705_1] or nudC [WP_075757697_1]

106. Nicotinamide-nucleotide adenylyltransferase, EC 2.7.7.18
   ATP + H+ + NMN => NAD+ + Diphosphate  (cytosol)
   Genes: nadD [WP_075754638_1]

107. NAD kinase, EC 2.7.1.23
   ATP + NAD+ => ADP + H+ + NADP+  (cytosol)
   Genes: SPSPH_RS10380 [WP_075755607_1]

108. NAD synthase (nh3), EC 6.3.1.5
   ATP + Deamino-NAD+ + Ammonium => AMP + H+ + NAD+ + Diphosphate  (cytosol)
   Genes: nadE [WP_075756887_1] or nadE [WP_075758002_1]

109. Nicotinamidase, EC 3.5.1.19
   H2O + Nicotinamide => Nicotinate + Ammonium  (cytosol)
   Genes: SPSPH_RS21770 [WP_075756279_1] or SPSPH_RS12410 [WP_075756862_1]

110. Naphthoate synthase, EC 4.1.3.36
   O-Succinylbenzoyl-CoA => CoA + 1,4-Dihydroxy-2-naphthoate  (cytosol)

111. Octanoate non-lipoylated apo domain ligase
   ATP + H+ + Octanoate (n-C8:0) => AMP + Octanoate (protein bound) + Diphosphate  (cytosol)
   Genes: WP_075758220.1

112. Thiamine kinase, EC 2.7.1.89
   ATP + Thiamin => ADP + H+ + Thiamin monophosphate  (cytosol)
   Genes: SPSPH_RS00830 [WP_075752313_1]

Subsystem: Cofactor and Prosthetic Group Biosynthesis